Exchange/demand reaction in Pseudomonas otitidis LNU E 001
Subsystem of AGORA2 Pseudomonas otitidis LNU E 001, a genome-scale metabolic model of Pseudomonas otitidis LNU E 001, version 2.01. It holds 147 reactions and 107 genes.
Reactions are grouped by the subsystem they have in other AGORA2 strains.

1. Demand for ATP, Cytosolic
   ATP + Water -> ADP + proton + hydrogenphosphate  (cytoplasm)
   MetaNetX MNXR892

2. DNA replication
   -> DNA replication  (cytoplasm)
   Genes: CR65_RS0129405 and CR65_RS0124645 and CR65_RS0126020 and CR65_RS0124225 and CR65_RS0124210 and CR65_RS0110825 and unknown gene and CR65_RS0116115 and CR65_RS0108225 and CR65_RS0111475 and CR65_RS0129430 and CR65_RS0118555 and unknown gene and CR65_RS0113195 and CR65_RS0129420 and CR65_RS0111470 and unknown gene and CR65_RS0111485 and CR65_RS0114220 and CR65_RS0108220 and CR65_RS0113965 and CR65_RS0120400 and unknown gene

3. Protein biosynthesis
   -> Protein biosynthesis  (cytoplasm)
   Genes: CR65_RS0107135 and CR65_RS0120320 and CR65_RS0111505 and CR65_RS0112165 and CR65_RS0125975 and CR65_RS0111465 and CR65_RS0125995 and CR65_RS0117765 and CR65_RS0102650 and CR65_RS0117780 and CR65_RS0119525 and CR65_RS0125875 and CR65_RS0117355 and (CR65_RS0110325 or CR65_RS0125970) and CR65_RS0117135 and CR65_RS0125870 and CR65_RS0125985 and CR65_RS0125900 and CR65_RS0125935 and CR65_RS0109830 and CR65_RS0125945 and CR65_RS0125905 and CR65_RS0125920 and CR65_RS0128040 and CR65_RS0125980 and CR65_RS0125860 and CR65_RS0111555 and CR65_RS0117350 and unknown gene and CR65_RS0124040 and CR65_RS0111835 and CR65_RS0125960 and CR65_RS0119860 and CR65_RS0124650 and CR65_RS0117100 and CR65_RS0100365 and CR65_RS0119330 and CR65_RS0125930 and CR65_RS0116125 and CR65_RS0125925 and CR65_RS0125940 and (CR65_RS0127220 or CR65_RS0116490) and CR65_RS0100355 and CR65_RS0119875 and (CR65_RS0110330 or CR65_RS0124640) and CR65_RS0120410 and CR65_RS0125955 and CR65_RS0117800 and CR65_RS0100385 and CR65_RS0117360 and CR65_RS0125895 and CR65_RS0120100 and CR65_RS0113305 and CR65_RS0123045 and CR65_RS0125885 and CR65_RS0117105 and CR65_RS0114175 and CR65_RS0117805 and CR65_RS0102625 and CR65_RS0125910 and CR65_RS0100360 and CR65_RS0125915 and unknown gene and CR65_RS0126340 and CR65_RS0125865 and CR65_RS0102630 and CR65_RS0118565 and CR65_RS0125880 and CR65_RS0102635 and CR65_RS0125890 and CR65_RS0124055 and CR65_RS0126335 and CR65_RS0102640 and CR65_RS0124050 and CR65_RS0100380 and CR65_RS0125950 and CR65_RS0111510

4. RNA transcription
   -> RNA transcription  (cytoplasm)
   Genes: CR65_RS0111460 and CR65_RS0100370 and CR65_RS0116150 and unknown gene and CR65_RS0116110 and unknown gene and CR65_RS0123065 and unknown gene and CR65_RS0109700 and CR65_RS0119870 and CR65_RS0125990 and CR65_RS0112845 and CR65_RS0100375

Boundary reactions, cytoplasm, leaves the system: 4-Hydroxy-benzyl alcohol; 5-deoxyribose; 5-Methylthio-D-ribose.

Boundary reactions, extracellular, both ways: 1,5-Diaminopentane; meso-2,6-Diaminoheptanedioate; 2-Hydroxyphenylacetate; (3,4-dihydroxyphenyl)acetate; 3-Hydroxyphenylacetate; 4-Aminobutanoate; Malonate; L-cysteate(1-); Acetate; Acetoacetate; Acetaldehyde; N-acetyl-D-glucosamine; Adenosylcobalamin; 2-Oxoglutarate; L-alanyl-L-aspartate; L-alanyl-L-glutamine; L-alanyl-L-glutamate; L-alanylglycine; L-alanyl-L-histidine; L-alanyl-L-leucine; L-alanyl-L-threonine; Allantoin; L-arabinose; Arbutin; L-arginine; arsenite; arsenate; L-aspartate; (R)-3-hydroxybutyrate; Butyrate; butanesulfonate; benzoate; Benzamide; calcium(2+); Cob(I)alamin; Cob(II)alamin; Cadmium; L-cysteinylglycine; Choline; Citrate; Chloride; Carbon dioxide; Co2+; cytosine; Cu2+; laurate; 2-deoxy-D-ribose; Ethanolamine; ethanesulfonate; Ethanol; Fe2+; Fe3+; D-Fructose; Fumarate; galactitol; D-Glucosamine; glycolaldehyde; D-glucose; L-glutamate; Glycyl-L-asparagine; Glycyl-L-aspartate; glycine betaine; Glycerol; Glycerol 3-phosphate; Gly-Cys; Glycyl-L-glutamine; Glycyl-L-glutamate; Glycylleucine; Glycyl-L-methionine; Glycylphenylalanine; Glycylproline; Glycyl-L-tyrosine; proton; Water; Hexadecanoate (n-C16:0); hexanesulfonate; Hg2+; L-histidine; Hypoxanthine; L-isoleucine; Isethionic acid; potassium; D-lactate; L-lactate; L-leucine; L-lysine; L-malate; Maltose; D-Mannose; D-Methionine; L-methionine; L-methionyl-L-alanine; L-methionine-R-sulfoxide; L-Methionine Sulfoxide; magnesium; Mn2+; D-Mannitol; 3-(n-Morpholino)Propanesulfonic Acid; Menaquinone 7; methanesulfonate; Sodium; Ammonium; NMN; Nitrite; Nitrate; O2; octadecanoate (n-C18:0); Ornithine; oxalate(2-); Lead; L-phenylalanine; Protoheme; hydrogenphosphate; Diphosphate; L-proline; Putrescine; D-ribose; Riboflavin; Salicin; D-glucitol; L-serine; sulfate; Spermidine; Succinate; Sucrose; sulfoacetate; Taurine; Thiamin; Trehalose; L-tryptophan; thiosulfate(2-); tetradecanoate (n-C14:0); L-tyrosine; uracil; Urea; L-valine; Xanthine; Zinc.

Boundary reactions, cytoplasm, both ways: Produced biomass; Peptidoglycan polymer (n-1 subunits).

Genes: CR65_RS0129405, CR65_RS0124645, CR65_RS0126020, CR65_RS0124225, CR65_RS0124210, CR65_RS0110825, CR65_RS0116115, CR65_RS0108225, CR65_RS0111475, CR65_RS0129430, CR65_RS0118555, CR65_RS0113195, CR65_RS0129420, CR65_RS0111470, CR65_RS0111485, CR65_RS0114220, CR65_RS0108220, CR65_RS0113965, CR65_RS0120400, CR65_RS0107135, CR65_RS0120320, CR65_RS0111505, CR65_RS0112165, CR65_RS0125975, CR65_RS0111465, CR65_RS0125995, CR65_RS0117765, CR65_RS0102650, CR65_RS0117780, CR65_RS0119525, CR65_RS0125875, CR65_RS0117355, CR65_RS0110325, CR65_RS0125970, CR65_RS0117135, CR65_RS0125870, CR65_RS0125985, CR65_RS0125900, CR65_RS0125935, CR65_RS0109830, CR65_RS0125945, CR65_RS0125905, CR65_RS0125920, CR65_RS0128040, CR65_RS0125980, CR65_RS0125860, CR65_RS0111555, CR65_RS0117350, CR65_RS0124040, CR65_RS0111835, CR65_RS0125960, CR65_RS0119860, CR65_RS0124650, CR65_RS0117100, CR65_RS0100365, CR65_RS0119330, CR65_RS0125930, CR65_RS0116125, CR65_RS0125925, CR65_RS0125940, CR65_RS0127220, CR65_RS0116490, CR65_RS0100355, CR65_RS0119875, CR65_RS0110330, CR65_RS0124640, CR65_RS0120410, CR65_RS0125955, CR65_RS0117800, CR65_RS0100385, CR65_RS0117360, CR65_RS0125895, CR65_RS0120100, CR65_RS0113305, CR65_RS0123045, CR65_RS0125885, CR65_RS0117105, CR65_RS0114175, CR65_RS0117805, CR65_RS0102625, CR65_RS0125910, CR65_RS0100360, CR65_RS0125915, CR65_RS0126340, CR65_RS0125865, CR65_RS0102630, CR65_RS0118565, CR65_RS0125880, CR65_RS0102635, CR65_RS0125890, CR65_RS0124055, CR65_RS0126335, CR65_RS0102640, CR65_RS0124050, CR65_RS0100380, CR65_RS0125950, CR65_RS0111510, CR65_RS0111460, CR65_RS0100370, CR65_RS0116150, CR65_RS0116110, CR65_RS0123065, CR65_RS0109700, CR65_RS0119870, CR65_RS0125990, CR65_RS0112845, CR65_RS0100375